# Valine, leucine and isoleucine degradation - Paramuribaculum intestinale
KEGG pathway pii00280
Organism: Paramuribaculum intestinale (Prokaryotes > Bacteria > Bacteroidota > Paramuribaculum)
Projected from a reference pathway through KEGG orthologs, so not all of it need apply to this organism.
Only part of this genome's gene assignments is listed here.
Class: Metabolism > Amino acid metabolism

Propanoyl-CoA metabolism, propanoyl-CoA => succinyl-CoA (module M00741, partly present):
Step 1: Propanoyl-CoA => (S)-Methylmalonyl-CoA. Reaction R01859.
Step 2: (S)-Methylmalonyl-CoA <=> (R)-Methylmalonyl-CoA. (R)-Methylmalonyl-CoA <=> (S)-Methylmalonyl-CoA (R02765, EC 5.1.99.1). Catalysed by methylmalonyl-CoA/ethylmalonyl-CoA epimerase: mce (NF347_10070).
Step 3: (R)-Methylmalonyl-CoA <=> Succinyl-CoA (R00833, EC 5.4.99.2). Catalysed by methylmalonyl-CoA mutase: mutA (NF347_03590), scpA (NF347_03595).

Further reactions:
* L-Leucine <=> 4-Methyl-2-oxopentanoate. L-Leucine + 2-Oxoglutarate <=> 4-Methyl-2-oxopentanoate + L-Glutamate (R01090, EC 2.6.1.42). Catalysed by branched-chain amino acid aminotransferase: NF347_04735.
* Enzyme N6-(dihydrolipoyl)lysine => Enzyme N6-(lipoyl)lysine. Enzyme N6-(dihydrolipoyl)lysine + NAD+ <=> Enzyme N6-(lipoyl)lysine + NADH + H+ (R07618, EC 1.8.1.4). Catalysed by dihydrolipoyl dehydrogenase: lpdA (NF347_08410).
* L-Valine <=> 3-Methyl-2-oxobutanoic acid. L-Valine + 2-Oxoglutarate <=> 3-Methyl-2-oxobutanoic acid + L-Glutamate (R01214, EC 2.6.1.42). Catalysed by branched-chain amino acid aminotransferase: NF347_04735.
* L-Isoleucine <=> (S)-3-Methyl-2-oxopentanoic acid. L-Isoleucine + 2-Oxoglutarate <=> (S)-3-Methyl-2-oxopentanoic acid + L-Glutamate (R02199, EC 2.6.1.42). Catalysed by branched-chain amino acid aminotransferase: NF347_04735.
